# Citrate cycle (TCA cycle) - Streptomyces flavofungini
KEGG pathway sfp00020
Organism: Streptomyces flavofungini (Prokaryotes > Bacteria > Actinomycetota > Streptomyces)
Genes are placed on KEGG's reference pathway by orthology. The organism may not use every step.
Class: Metabolism > Carbohydrate metabolism

## Citrate cycle (TCA cycle, Krebs cycle) (module M00009, complete in this genome)
1) Acetyl-CoA + Oxaloacetate <=> Citrate. Citrate + CoA <=> Acetyl-CoA + H2O + Oxaloacetate (R00351, EC 2.3.3.1). Catalysed by citrate synthase: QUY26_09250, QUY26_09255, QUY26_22335, QUY26_25700.
2) Citrate <=> Isocitrate. Citrate <=> cis-Aconitate + H2O (R01325, EC 4.2.1.3). Catalysed by aconitate hydratase A / 2-methylisocitrate dehydratase: acnA (QUY26_08610). Then: Isocitrate <=> cis-Aconitate + H2O (R01900, EC 4.2.1.3). Catalysed by aconitate hydratase A / 2-methylisocitrate dehydratase: acnA. Alternatively: Citrate <=> Isocitrate (R01324, EC 4.2.1.3). Catalysed by aconitate hydratase A / 2-methylisocitrate dehydratase: acnA.
3) Isocitrate => 2-Oxoglutarate. Isocitrate + NADP+ <=> Oxalosuccinate + NADPH + H+ (R01899, EC 1.1.1.42). Catalysed by isocitrate dehydrogenase: QUY26_33155. Then: Oxalosuccinate <=> 2-Oxoglutarate + CO2 (R00268, EC 1.1.1.42). Catalysed by isocitrate dehydrogenase: QUY26_33155. Alternatively: Isocitrate + NADP+ <=> 2-Oxoglutarate + CO2 + NADPH + H+ (R00267, EC 1.1.1.42). Catalysed by isocitrate dehydrogenase: QUY26_33155.
4) 2-Oxoglutarate + Enzyme N6-(lipoyl)lysine => [Dihydrolipoyllysine-residue succinyltransferase] S-succinyldihydrolipoyllysine. 2-Oxoglutarate + Thiamin diphosphate <=> 3-Carboxy-1-hydroxypropyl-ThPP + CO2 (R00621, EC 1.2.4.2). Catalysed by multifunctional 2-oxoglutarate metabolism enzyme: QUY26_12210. Then: 3-Carboxy-1-hydroxypropyl-ThPP + Enzyme N6-(lipoyl)lysine <=> [Dihydrolipoyllysine-residue succinyltransferase] S-succinyldihydrolipoyllysine + Thiamin diphosphate (R03316, EC 1.2.4.2). Catalysed by multifunctional 2-oxoglutarate metabolism enzyme: QUY26_12210. Alternatively: 2-Oxoglutarate + Enzyme N6-(lipoyl)lysine <=> [Dihydrolipoyllysine-residue succinyltransferase] S-succinyldihydrolipoyllysine + CO2 (R01700, EC 1.2.4.2). Catalysed by multifunctional 2-oxoglutarate metabolism enzyme: QUY26_12210.
5) [Dihydrolipoyllysine-residue succinyltransferase] S-succinyldihydrolipoyllysine <=> Succinyl-CoA + Enzyme N6-(dihydrolipoyl)lysine. Succinyl-CoA + Enzyme N6-(dihydrolipoyl)lysine <=> CoA + [Dihydrolipoyllysine-residue succinyltransferase] S-succinyldihydrolipoyllysine (R02570, EC 2.3.1.61). Catalysed by multifunctional 2-oxoglutarate metabolism enzyme: QUY26_12210.
6) Enzyme N6-(dihydrolipoyl)lysine <=> Enzyme N6-(lipoyl)lysine. Enzyme N6-(dihydrolipoyl)lysine + NAD+ <=> Enzyme N6-(lipoyl)lysine + NADH + H+ (R07618, EC 1.8.1.4). Catalysed by dihydrolipoyl dehydrogenase: lpdA (QUY26_29220), lpdA (QUY26_35390).
* Alternative to steps 4-5: 2-Oxoglutarate <=> Succinyl-CoA. 2 Reduced ferredoxin + Succinyl-CoA + CO2 + 2 H+ <=> 2 Oxidized ferredoxin + 2-Oxoglutarate + CoA (R01197, EC 1.2.7.11, 1.2.7.3). Catalysed by 2-oxoglutarate/2-oxoacid ferredoxin oxidoreductase subunit alpha: QUY26_15710; 2-oxoglutarate/2-oxoacid ferredoxin oxidoreductase subunit beta: QUY26_15715.
7) Succinyl-CoA <=> Succinate. ATP + Succinate + CoA <=> ADP + Orthophosphate + Succinyl-CoA (R00405, EC 6.2.1.5). Catalysed by succinyl-CoA synthetase alpha subunit: sucD (QUY26_06365), sucD (QUY26_14925); succinyl-CoA synthetase beta subunit: sucC (QUY26_06370), sucC (QUY26_14930).
8) Succinate <=> Fumarate. Quinone + Succinate <=> Hydroquinone + Fumarate (R02164, EC 1.3.5.1). Catalysed by succinate dehydrogenase flavoprotein subunit: QUY26_04315, QUY26_13185, sdhA (QUY26_14490); succinate dehydrogenase iron-sulfur subunit: QUY26_04310, QUY26_13190, QUY26_14495; succinate dehydrogenase cytochrome b subunit: QUY26_04320, sdhC (QUY26_14480); succinate dehydrogenase membrane anchor subunit: QUY26_14485.
9) Fumarate <=> (S)-Malate. (S)-Malate <=> Fumarate + H2O (R01082, EC 4.2.1.2). Catalysed by fumarate hydratase, class I: QUY26_13345; fumarate hydratase, class II: QUY26_13355.
10) (S)-Malate <=> Oxaloacetate. (S)-Malate + NAD+ <=> Oxaloacetate + NADH + H+ (R00342, EC 1.1.1.37). Catalysed by malate dehydrogenase: QUY26_14855.

## Pyruvate oxidation, pyruvate => acetyl-CoA (module M00307, complete in this genome)
1) Pyruvate + Thiamin diphosphate => 2-(alpha-Hydroxyethyl)thiamine diphosphate. Pyruvate + Thiamin diphosphate <=> 2-(alpha-Hydroxyethyl)thiamine diphosphate + CO2 (R00014, EC 1.2.4.1). Catalysed by pyruvate dehydrogenase E1 component subunit alpha: pdhA (QUY26_03935); pyruvate dehydrogenase E1 component subunit beta: QUY26_03940; pyruvate dehydrogenase E1 component: aceE (QUY26_28090), aceE (QUY26_29205), QUY26_39010.
2) 2-(alpha-Hydroxyethyl)thiamine diphosphate + Enzyme N6-(lipoyl)lysine <=> [Dihydrolipoyllysine-residue acetyltransferase] S-acetyldihydrolipoyllysine + Thiamin diphosphate (R03270, EC 1.2.4.1). Catalysed by pyruvate dehydrogenase E1 component subunit alpha: pdhA; pyruvate dehydrogenase E1 component subunit beta: QUY26_03940; pyruvate dehydrogenase E1 component: aceE, QUY26_39010.
3) [Dihydrolipoyllysine-residue acetyltransferase] S-acetyldihydrolipoyllysine <=> Acetyl-CoA + Enzyme N6-(dihydrolipoyl)lysine. Acetyl-CoA + Enzyme N6-(dihydrolipoyl)lysine <=> CoA + [Dihydrolipoyllysine-residue acetyltransferase] S-acetyldihydrolipoyllysine (R02569, EC 2.3.1.12). Catalysed by pyruvate dehydrogenase E2 component (dihydrolipoyllysine-residue acetyltransferase): QUY26_03945, sucB (QUY26_29215).
* Alternative to steps 1-3: Pyruvate => Acetyl-CoA. Pyruvate + CoA + NAD+ <=> Acetyl-CoA + CO2 + NADH + H+ (R00209, EC 1.2.1.104). Catalysed by pyruvate dehydrogenase E1 component subunit alpha: pdhA; pyruvate dehydrogenase E1 component subunit beta: QUY26_03940; pyruvate dehydrogenase E1 component: aceE, QUY26_39010; dihydrolipoyl dehydrogenase: lpdA; pyruvate dehydrogenase E2 component (dihydrolipoyllysine-residue acetyltransferase): QUY26_03945, sucB. Alternatively: 2 Reduced ferredoxin + Acetyl-CoA + CO2 + 2 H+ <=> 2 Oxidized ferredoxin + Pyruvate + CoA (R01196, EC 1.2.7.11). Catalysed by 2-oxoglutarate/2-oxoacid ferredoxin oxidoreductase subunit alpha: QUY26_15710; 2-oxoglutarate/2-oxoacid ferredoxin oxidoreductase subunit beta: QUY26_15715.
4) Enzyme N6-(dihydrolipoyl)lysine <=> Enzyme N6-(lipoyl)lysine. Reaction R07618 (lpdA), as in step 6 of module M00009.

## Further reactions
* Oxaloacetate => Phosphoenolpyruvate. GTP + Oxaloacetate <=> GDP + Phosphoenolpyruvate + CO2 (R00431, EC 4.1.1.32). Catalysed by phosphoenolpyruvate carboxykinase (GTP): QUY26_13810.
* Oxaloacetate => Phosphoenolpyruvate. ITP + Oxaloacetate <=> IDP + Phosphoenolpyruvate + CO2 (R00726, EC 4.1.1.32). Catalysed by phosphoenolpyruvate carboxykinase (GTP): QUY26_13810.

## Modules complete in this genome
* Citrate cycle, first carbon oxidation, oxaloacetate => 2-oxoglutarate (M00010)
* Citrate cycle, second carbon oxidation, 2-oxoglutarate => oxaloacetate (M00011)
* Gluconeogenesis, oxaloacetate => fructose-6P (M00003)
* Citrate cycle (TCA cycle, Krebs cycle) (M00009)
* Pyruvate oxidation, pyruvate => acetyl-CoA (M00307)
